Protein glycosylation in Trinickia dinghuensis

Class: Protein modification. Proteins placed by automatic annotation (unreviewed entries).

Other members. Genes: DWV00_13865 (A0A3D8JYZ3), DWV00_13870 (A0A3D8JZA4), DWV00_13860 (A0A3D8K0E6)
